Organism: Zostera marina
Source: MapMan bin assignment (PLAZA 5.0)

Genes assigned to this bin (3):
- Zosma02g25600
- Zosma03g20280
- Zosma06g20070

MapMan bin: Protein homeostasis > ubiquitin-proteasome system > ubiquitin-fold protein conjugation > ubiquitin conjugation (ubiquitylation) > ubiquitin-ligase E3 activities > RING-domain E3 ligase activities > E3 ubiquitin ligase (PIR)
Identifier: 19.2.2.1.4.3.7
Parent bin: Protein homeostasis > ubiquitin-proteasome system > ubiquitin-fold protein conjugation > ubiquitin conjugation (ubiquitylation) > ubiquitin-ligase E3 activities > RING-domain E3 ligase activities
